Protein homeostasis > ubiquitin-proteasome system > ubiquitin-fold protein conjugation > UFM conjugation > UFM-ligase E3 protein
Tarenaya hassleriana, MapMan bin assignment (PLAZA 5.0)

Identifier: 19.2.2.6.4
Parent bin: Protein homeostasis > ubiquitin-proteasome system > ubiquitin-fold protein conjugation > UFM conjugation

Genes assigned to this bin (1):
- THA.LOC104799457
